Ectoine biosynthesis in Roseobacter cerasinus

Class: Amine and polyamine biosynthesis. Proteins placed by automatic annotation (unreviewed entries).

Sub-pathway: L-ectoine from L-aspartate 4-semialdehyde
Step 3 of 3: ectoine synthase (EC 4.2.1.108). Genes: ectC_1 (So717_36070, A0A640VW71), ectC_2 (So717_39900, A0A640VWG5)
  (2S)-4-acetamido-2-aminobutanoate = L-ectoine + H2O [RHEA:17281]
